S-adenosyl-L-methionine biosynthesis in Desulfosporosinus lacus DSM 15449

Class: Amino-acid biosynthesis. Proteins placed by automatic annotation (unreviewed entries).

Sub-pathway: S-adenosyl-L-methionine from L-methionine
Step 1 of 1: methionine adenosyltransferase (EC 2.5.1.6). Genes: metK (SAMN02746098_00954, A0A1M5UHA0)
  L-methionine + ATP + H2O = S-adenosyl-L-methionine + phosphate + diphosphate [RHEA:21080]
